MapMan bin: Phytohormone action > auxin > conjugation and degradation > indole-3-acetic acid carboxyl methyltransferase (MES17)
Species: Schrenkiella parvula
Database: MapMan bin assignment (PLAZA 5.0)
Identifier: 11.2.3.2
Parent bin: Phytohormone action > auxin > conjugation and degradation

Genes assigned to this bin (1):
- Sp3g09200
